Pentose and glucuronate interconversions in Bifidobacterium adolescentis ERR2230053
Subsystem of AGORA2 Bifidobacterium adolescentis ERR2230053, a genome-scale metabolic model of Bifidobacterium adolescentis ERR2230053, version 2.01. It holds 5 reactions and 7 genes.

1. L-arabinitol:NADP oxidoreductase (ABTOXy), EC 1.1.1.21
   L-arabinitol + NADP+ ⇌ L-arabinose + H+ + NADPH  (cytosol)
   Genes: ERR2230053.contigs.RAST.CDS.420 or ERR2230053.contigs.RAST.CDS.1194
   MetaNetX MNXR757

2. L-arabinose isomerase (ARAI), EC 5.3.1.4
   L-arabinose ⇌ L-Ribulose  (cytosol)
   Genes: ERR2230053.contigs.RAST.CDS.1927
   MetaNetX MNXR5440

3. L-ribulose-phosphate 4-epimerase (RBP4E), EC 5.1.3.4
   L-Ribulose 5-phosphate ⇌ D-xylulose 5-phosphate(2-)  (cytosol)
   Genes: ERR2230053.contigs.RAST.CDS.408 or ERR2230053.contigs.RAST.CDS.1928
   MetaNetX MNXR4588

4. UDPglucoseNAD+ oxidoreductase (UDPGDr), EC 1.1.1.22
   H2O + 2 NAD+ + UDPglucose ⇌ 3 H+ + 2 NADH + UDP-D-glucuronate  (cytosol)
   MetaNetX MNXR70030

5. xylose isomerase (XYLI1), EC 5.3.1.5
   aldehydo-D-xylose ⇌ D-xylulose  (cytosol)
   Genes: ERR2230053.contigs.RAST.CDS.606 or ERR2230053.contigs.RAST.CDS.3036
   MetaNetX MNXR93714

Genes: ERR2230053.contigs.RAST.CDS.420, ERR2230053.contigs.RAST.CDS.1194, ERR2230053.contigs.RAST.CDS.1927, ERR2230053.contigs.RAST.CDS.408, ERR2230053.contigs.RAST.CDS.1928, ERR2230053.contigs.RAST.CDS.606, ERR2230053.contigs.RAST.CDS.3036